Membrane Lipid Metabolism in Lishizhenia tianjinensis CGMCC 1 7005
Subsystem of EMBL GEMs Lishizhenia tianjinensis CGMCC 1 7005, a genome-scale metabolic model of Lishizhenia tianjinensis CGMCC 1 7005. It holds 44 reactions and 21 genes.
The model file names no subsystems; reactions are grouped by the subsystem or pathway that their identifiers have in BiGG, VMH, KEGG or MetaCyc, so a group may be only a fragment of its pathway.

1. Acetyl-CoA C-acyltransferase (decanoyl-CoA) (r), EC 2.3.1.9
   3-Oxododecanoyl-CoA + Coenzyme A => Acetyl-CoA + Decanoyl-CoA (n-C10:0CoA)  (cytosol)
   Genes: WP_090245775.1

2. Acetyl-CoA C-acetyltransferase, EC 2.3.1.9
   2 Acetyl-CoA <=> Acetoacetyl-CoA + Coenzyme A  (cytosol)
   Genes: WP_090245775.1 or WP_090247612.1

3. 3-hydroxyacyl-CoA dehydrogenase (acetoacetyl-CoA), EC 1.1.1.35
   Acetoacetyl-CoA + H+ + Nicotinamide adenine dinucleotide - reduced <=> (S)-3-Hydroxybutanoyl-CoA + Nicotinamide adenine dinucleotide  (cytosol)
   Genes: WP_090247580.1

4. 3-hydroxyacyl-CoA dehydratase (3-hydroxybutanoyl-CoA), EC 4.2.1.55
   (S)-3-Hydroxybutanoyl-CoA <=> Crotonoyl-CoA + H2O  (cytosol)
   Genes: WP_090247800.1

5. Acyl-CoA dehydrogenase (butanoyl-CoA), EC 1.3.99.3
   Butanoyl-CoA + Flavin adenine dinucleotide oxidized <=> Crotonoyl-CoA + Flavin adenine dinucleotide reduced  (cytosol)
   Genes: WP_090249431.1

6. Acetyl-CoA C-acyltransferase (butanoyl-CoA) (r), EC 2.3.1.9
   Acetyl-CoA + Butanoyl-CoA <=> 3-Oxohexanoyl-CoA + Coenzyme A  (cytosol)
   Genes: WP_090245775.1 or WP_090252651.1

7. 3-hydroxyacyl-CoA dehydrogenase (3-oxohexanoyl-CoA), EC 1.1.1.35
   3-Oxohexanoyl-CoA + H+ + Nicotinamide adenine dinucleotide - reduced <=> (S)-3-Hydroxyhexanoyl-CoA + Nicotinamide adenine dinucleotide  (cytosol)
   Genes: WP_090247580.1 or WP_090252641.1

8. 3-hydroxyacyl-CoA dehydratase (3-hydroxyhexanoyl-CoA), EC 4.2.1.74
   (S)-3-Hydroxyhexanoyl-CoA <=> H2O + Trans-Hex-2-enoyl-CoA  (cytosol)
   Genes: WP_090247800.1

9. Acyl-CoA dehydrogenase (hexanoyl-CoA), EC 1.3.99.3
   Flavin adenine dinucleotide oxidized + Hexanoyl-CoA (n-C6:0CoA) <=> Flavin adenine dinucleotide reduced + Trans-Hex-2-enoyl-CoA  (cytosol)
   Genes: WP_090249431.1

10. Acetyl-CoA C-acyltransferase (hexanoyl-CoA) (r), EC 2.3.1.9
   Acetyl-CoA + Hexanoyl-CoA (n-C6:0CoA) <=> 3-Oxooctanoyl-CoA + Coenzyme A  (cytosol)
   Genes: WP_090245775.1 or WP_090252651.1

11. 3-hydroxyacyl-CoA dehydrogenase (3-oxooctanoyl-CoA), EC 1.1.1.35
   3-Oxooctanoyl-CoA + H+ + Nicotinamide adenine dinucleotide - reduced <=> (S)-3-Hydroxyoctanoyl-CoA + Nicotinamide adenine dinucleotide  (cytosol)
   Genes: WP_090247580.1 or WP_090252641.1

12. 3-hydroxyacyl-CoA dehydratase (3-hydroxyoctanoyl-CoA), EC 4.2.1.74
   (S)-3-Hydroxyoctanoyl-CoA <=> H2O + Trans-Oct-2-enoyl-CoA  (cytosol)
   Genes: WP_090247800.1

13. Acyl-CoA dehydrogenase (octanoyl-CoA), EC 1.3.99.3
   Flavin adenine dinucleotide oxidized + Octanoyl-CoA (n-C8:0CoA) <=> Flavin adenine dinucleotide reduced + Trans-Oct-2-enoyl-CoA  (cytosol)
   Genes: WP_090249431.1

14. Acetyl-CoA C-acyltransferase (octanoyl-CoA) (r), EC 2.3.1.9
   Acetyl-CoA + Octanoyl-CoA (n-C8:0CoA) <=> 3-Oxodecanoyl-CoA + Coenzyme A  (cytosol)
   Genes: WP_090245775.1 or WP_090252651.1

15. 3-hydroxyacyl-CoA dehydrogenase (3-oxodecanoyl-CoA), EC 1.1.1.35
   3-Oxodecanoyl-CoA + H+ + Nicotinamide adenine dinucleotide - reduced <=> (S)-3-Hydroxydecanoyl-CoA + Nicotinamide adenine dinucleotide  (cytosol)
   Genes: WP_090247580.1 or WP_090252641.1

16. 3-hydroxyacyl-CoA dehydratase (3-hydroxydecanoyl-CoA), EC 4.2.1.74
   (S)-3-Hydroxydecanoyl-CoA <=> Trans-Dec-2-enoyl-CoA + H2O  (cytosol)
   Genes: WP_090247800.1

17. Acyl-CoA dehydrogenase (decanoyl-CoA), EC 1.3.99.3
   Decanoyl-CoA (n-C10:0CoA) + Flavin adenine dinucleotide oxidized <=> Trans-Dec-2-enoyl-CoA + Flavin adenine dinucleotide reduced  (cytosol)
   Genes: WP_090249431.1

18. Acetyl-CoA C-acyltransferase (dodecanoyl-CoA) (r), EC 2.3.1.9
   Acetyl-CoA + Dodecanoyl-CoA (n-C12:0CoA) <=> 3-Oxotetradecanoyl-CoA + Coenzyme A  (cytosol)
   Genes: WP_090245775.1

19. 3-hydroxyacyl-CoA dehydrogenase (3-oxotetradecanoyl-CoA), EC 1.1.1.35
   3-Oxotetradecanoyl-CoA + H+ + Nicotinamide adenine dinucleotide - reduced <=> (S)-3-Hydroxytetradecanoyl-CoA + Nicotinamide adenine dinucleotide  (cytosol)
   Genes: WP_090247580.1 or WP_090252641.1

20. 3-hydroxyacyl-CoA dehydratase (3-hydroxytetradecanoyl-CoA), EC 4.2.1.74
   (S)-3-Hydroxytetradecanoyl-CoA <=> H2O + Trans-Tetradec-2-enoyl-CoA  (cytosol)
   Genes: WP_090247800.1

21. Acyl-CoA dehydrogenase (tetradecanoyl-CoA), EC 1.3.99.3
   Flavin adenine dinucleotide oxidized + Tetradecanoyl-CoA (n-C14:0CoA) <=> Flavin adenine dinucleotide reduced + Trans-Tetradec-2-enoyl-CoA  (cytosol)
   Genes: WP_090249431.1

22. 3-cis-2-trans-enoyl-CoA isomerase, EC 5.3.3.8
   Tetradecenoyl-CoA (n-C14:1CoA) <=> Trans-Tetradec-2-enoyl-CoA  (cytosol)
   Genes: WP_090247800.1

23. Acetyl-CoA C-acyltransferase (tetradecanoyl-CoA) (r), EC 2.3.1.9
   Acetyl-CoA + Tetradecanoyl-CoA (n-C14:0CoA) <=> 3-Oxohexadecanoyl-CoA + Coenzyme A  (cytosol)
   Genes: WP_090245775.1 or WP_090252651.1

24. 3-hydroxyacyl-CoA dehydrogenase (3-oxohexadecanoyl-CoA), EC 1.1.1.35
   3-Oxohexadecanoyl-CoA + H+ + Nicotinamide adenine dinucleotide - reduced <=> (S)-3-Hydroxyhexadecanoyl-CoA + Nicotinamide adenine dinucleotide  (cytosol)
   Genes: WP_090247580.1 or WP_090252641.1

25. 3-hydroxyacyl-CoA dehydratase (3-hydroxyhexadecanoyl-CoA), EC 4.2.1.74
   (S)-3-Hydroxyhexadecanoyl-CoA <=> H2O + Trans-Hexadec-2-enoyl-CoA  (cytosol)
   Genes: WP_090247800.1

26. Acyl-CoA dehydrogenase (hexadecanoyl-CoA), EC 1.3.99.3
   Flavin adenine dinucleotide oxidized + Palmitoyl-CoA (n-C16:0CoA) <=> Flavin adenine dinucleotide reduced + Trans-Hexadec-2-enoyl-CoA  (cytosol)
   Genes: WP_090249431.1

27. 3-cis-2-trans-enoyl-CoA isomerase, EC 5.3.3.8
   Hexadecenoyl-CoA (n-C16:1CoA) <=> Trans-Hexadec-2-enoyl-CoA  (cytosol)
   Genes: WP_090247800.1

28. Acetyl-CoA acyltransferase (hexadecanoyl-CoA), (r)
   3-Oxooctadecanoyl-CoA + Coenzyme A <=> Acetyl-CoA + Palmitoyl-CoA (n-C16:0CoA)  (cytosol)
   Genes: WP_090245775.1

29. Acetyl-CoA carboxylase, EC 6.4.1.2
   Acetyl-CoA + ATP + Bicarbonate => ADP + H+ + Malonyl-CoA + Phosphate  (cytosol)
   Genes: (WP_090247823.1 and WP_090252811.1) or (WP_090249845.1 and WP_090251976.1 and WP_090251978.1 and WP_090252105.1)

30. Malonyl-CoA-ACP transacylase, EC 2.3.1.86
   Acyl carrier protein + Malonyl-CoA <=> Coenzyme A + Malonyl-[acyl-carrier protein]  (cytosol)
   Genes: WP_090249628.1 or (WP_090247749.1 and WP_090249628.1)

31. Beta-ketoacyl-ACP synthase, EC 2.3.1.86
   Acetyl-ACP + H+ + Malonyl-[acyl-carrier protein] => Acyl carrier protein + Acetoacetyl-ACP + CO2  (cytosol)
   Genes: WP_090247746.1 or WP_090251982.1 or (WP_090247746.1 and WP_090251982.1)

32. Acetyl-CoA ACP transacylase, EC 2.3.1.86
   Acyl carrier protein + Acetyl-CoA <=> Acetyl-ACP + Coenzyme A  (cytosol)
   Genes: WP_090247746.1 or WP_090251982.1

33. Beta-ketoacyl-ACP synthase (2), EC 2.3.1.180
   Acetyl-CoA + H+ + Malonyl-[acyl-carrier protein] => Acetoacetyl-ACP + CO2 + Coenzyme A  (cytosol)
   Genes: WP_090247746.1 or WP_090251982.1 or (WP_090247746.1 and WP_090251982.1)

34. 3-hydroxy-myristoyl-ACP synthesis
   Dodecanoyl-ACP (n-C12:0ACP) + 2 H+ + Malonyl-[acyl-carrier protein] + Nicotinamide adenine dinucleotide phosphate - reduced => (R)-3-Hydroxytetradecanoyl-[acyl-carrier protein] + Acyl carrier protein + CO2 + Nicotinamide adenine dinucleotide phosphate  (cytosol)
   Genes: (WP_090247547.1 and WP_090247746.1) or (WP_090246462.1 and WP_090247746.1 and WP_090251982.1) or (WP_090247547.1 and WP_090247746.1 and WP_090251982.1) or (WP_090247746.1 and WP_090251982.1 and WP_090252138.1)

35. Malonyl-ACP decarboxylase, EC 4.1.1.87
   H+ + Malonyl-[acyl-carrier protein] => Acetyl-ACP + CO2  (cytosol)
   Genes: WP_090247746.1 or WP_090251982.1

36. Acyl-CoA dehydrogenase (dodecanoyl-CoA), EC 1.3.99.3
   Dodecanoyl-CoA (n-C12:0CoA) + Flavin adenine dinucleotide oxidized => Trans-Dodec-2-enoyl-CoA + Flavin adenine dinucleotide reduced  (cytosol)
   Genes: WP_090249431.1

37. 3-hydroxyacyl-CoA dehydratase (3-hydroxydodecanoyl-CoA), EC 4.2.1.74
   (S)-3-Hydroxydodecanoyl-CoA <=> Trans-Dodec-2-enoyl-CoA + H2O  (cytosol)
   Genes: WP_090247800.1

38. Acyl-CoA dehydrogenase (octadecanoyl-CoA)
   Flavin adenine dinucleotide oxidized + Stearoyl-CoA (n-C18:0CoA) <=> Flavin adenine dinucleotide reduced + Trans-Octadec-2-enoyl-CoA  (cytosol)
   Genes: WP_090249431.1

39. 3-cis-2-trans-enoyl-CoA isomerase, EC 5.3.3.8
   Octadecenoyl-CoA (n-C18:1CoA) <=> Trans-Octadec-2-enoyl-CoA  (cytosol)
   Genes: WP_090247800.1

40. 3-hydroxyacyl-CoA dehydratase (3-hydroxyoctadecanoyl-CoA), EC 4.2.1.134
   (S)-3-Hydroxyoctadecanoyl-CoA <=> H2O + Trans-Octadec-2-enoyl-CoA  (cytosol)
   Genes: WP_090247800.1

41. 3-hydroxyacyl-CoA dehydrogenase (3-oxododecanoyl-CoA), EC 1.1.1.35
   3-Oxododecanoyl-CoA + H+ + Nicotinamide adenine dinucleotide - reduced <=> (S)-3-Hydroxydodecanoyl-CoA + Nicotinamide adenine dinucleotide  (cytosol)
   Genes: WP_090247580.1 or WP_090252641.1

42. 3-hydroxyacyl-CoA dehydrogenase (3-oxooctadecanoyl-CoA), peroxisomal, EC 1.1.1.35
   3-Oxooctadecanoyl-CoA + H+ + Nicotinamide adenine dinucleotide - reduced <=> (S)-3-Hydroxyoctadecanoyl-CoA + Nicotinamide adenine dinucleotide  (cytosol)
   Genes: WP_090247580.1

43. CDP-Diacylglycerol pyrophostatase (Ecoli)
   H2O + 0.02 CDPdiacylglycerol (E coli) => CMP + 2 H+ + 0.02 Phosphatidate (E.coli)  (cytosol)

44. CDP-Diacylglycerol synthetase (Ecoli)
   CTP + H+ + 0.02 Phosphatidate (E.coli) <=> Diphosphate + 0.02 CDPdiacylglycerol (E coli)  (cytosol)
   Genes: WP_090247139.1

Genes: WP_090245775.1, WP_090247612.1, WP_090252651.1, WP_090247823.1, WP_090252811.1, WP_090249845.1, WP_090251976.1, WP_090251978.1, WP_090252105.1, WP_090249431.1, WP_090247746.1, WP_090251982.1, WP_090247800.1, WP_090247139.1, WP_090247580.1, WP_090252641.1, WP_090247547.1, WP_090246462.1, WP_090252138.1, WP_090249628.1, WP_090247749.1